Organism: Onishia taeanensis. Proteins placed by automatic annotation (unreviewed entries).

Member: 3-hydroxyisobutyrate dehydrogenase (EC 1.1.1.31). Genes: SAMN05216571_112106 (A0A1G7U2A8)
  3-hydroxy-2-methylpropanoate + NAD(+) = 2-methyl-3-oxopropanoate + NADH + H(+) [RHEA:17681]

Pathway: L-valine degradation (amino-acid degradation) in Onishia taeanensis.
